Poly-(R)-3-hydroxybutanoate biosynthesis in Rubrobacter xylanophilus DSM 9941

Class: Biopolymer metabolism. Proteins placed by automatic annotation (unreviewed entries).

Other members. Genes: Rxyl_2385 (Q1ATG5)
